Arginine and proline metabolism - Oncorhynchus mykiss (rainbow trout)
KEGG pathway omy00330
Organism: Oncorhynchus mykiss (rainbow trout) (Eukaryotes > Animals > Fishes > other Teleostei)
The steps and any description are KEGG's general ones. This genome's genes are matched to them by orthology.
Class: Metabolism > Amino acid metabolism

[Proline metabolism (module M00972, complete in this genome)]
(1) L-Ornithine <=> L-Glutamate 5-semialdehyde. L-Ornithine + 2-Oxoglutarate <=> L-Glutamate 5-semialdehyde + L-Glutamate (R00667, EC 2.6.1.13). Catalysed by ornithine--oxo-acid transaminase: 110516214, 110516215.
(2) L-Glutamate 5-semialdehyde <=> (S)-1-Pyrroline-5-carboxylate. L-Glutamate 5-semialdehyde <=> (S)-1-Pyrroline-5-carboxylate + H2O (R03314). Non-enzymatic.
(3) (S)-1-Pyrroline-5-carboxylate <=> L-Proline. L-Proline + NAD+ <=> (S)-1-Pyrroline-5-carboxylate + NADH + H+ (R01248, EC 1.5.1.2). Catalysed by pyrroline-5-carboxylate reductase: pycr1a (110487054), pycr1b (110493417), 110495053, pycr3 (110524654), 118938342. Alternatively: L-Proline + NADP+ <=> (S)-1-Pyrroline-5-carboxylate + NADPH + H+ (R01251, EC 1.5.1.2). Catalysed by pyrroline-5-carboxylate reductase: pycr1a, pycr1b, 110495053, pycr3, 118938342.
(4) L-Proline => (S)-1-Pyrroline-5-carboxylate. L-Proline + Quinone <=> (S)-1-Pyrroline-5-carboxylate + Hydroquinone (R01253, EC 1.5.5.2). Catalysed by proline dehydrogenase: 110523753, prodhb (110526004), 110537170.

[Creatine pathway (module M00047, complete in this genome)]
(1) L-Arginine <=> Guanidinoacetate. L-Arginine + Glycine <=> L-Ornithine + Guanidinoacetate (R00565, EC 2.1.4.1). Catalysed by glycine amidinotransferase: gatm (110509504), 110509505.
(2) Guanidinoacetate => Creatine. S-Adenosyl-L-methionine + Guanidinoacetate <=> S-Adenosyl-L-homocysteine + Creatine (R01883, EC 2.1.1.2). Catalysed by guanidinoacetate N-methyltransferase: 110495805, gamt (110524165).
(3) Creatine => Phosphocreatine. ATP + Creatine <=> ADP + Phosphocreatine (R01881, EC 2.7.3.2). Catalysed by creatine kinase: ckba (100136767), 100301659, 110492055, 110505646, 110521250, 110521989, 110523823, 110537102; creatine kinase M-type: zgc:172076 (110486073), 110503723, ckmb (110507604), 110533491, 110537651.
(4) Phosphocreatine => Creatinine. Phosphocreatine <=> Creatinine + Orthophosphate (R07420). Non-enzymatic.

[Proline biosynthesis, glutamate => proline (module M00015, complete in this genome)]
(1) L-Glutamate => L-Glutamyl 5-phosphate. ATP + L-Glutamate <=> ADP + L-Glutamyl 5-phosphate (R00239, EC 2.7.2.11). Catalysed by delta-1-pyrroline-5-carboxylate synthetase: 110491465, 110491809, 110499060.
(2) L-Glutamyl 5-phosphate => L-Glutamate 5-semialdehyde. L-Glutamate 5-semialdehyde + Orthophosphate + NADP+ <=> L-Glutamyl 5-phosphate + NADPH + H+ (R03313, EC 1.2.1.41). Catalysed by delta-1-pyrroline-5-carboxylate synthetase: 110491465, 110491809, 110499060.
(3) L-Glutamate 5-semialdehyde <=> (S)-1-Pyrroline-5-carboxylate. L-Glutamate 5-semialdehyde <=> (S)-1-Pyrroline-5-carboxylate + H2O (R03314). Non-enzymatic.
(4) (S)-1-Pyrroline-5-carboxylate <=> L-Proline. Reaction R01251 (pycr1a, pycr1b, 110495053, pycr3, 118938342), as in step 3 of module M00972.

[Polyamine biosynthesis, arginine => ornithine => putrescine (module M00134, complete in this genome)]
(1) L-Arginine => L-Ornithine. L-Arginine + H2O <=> L-Ornithine + Urea (R00551, EC 3.5.3.1). Catalysed by arginase: 100136179, 110498289, 110499023, arg2 (110506002).
(2) L-Ornithine => Putrescine. L-Ornithine <=> Putrescine + CO2 (R00670, EC 4.1.1.17). Catalysed by ornithine decarboxylase: 110497782, 110505682.

[GABA biosynthesis, eukaryotes, putrescine => GABA (module M00135, complete in this genome)]
(1) Putrescine => N-Acetylputrescine. Reaction R01156. No gene is listed for this step.
(2) N-Acetylputrescine => N4-Acetylaminobutanal. N-Acetylputrescine + H2O + Oxygen <=> N4-Acetylaminobutanal + Ammonia + Hydrogen peroxide (R04025, EC 1.4.3.4). Catalysed by monoamine oxidase: 100136729, maoa (110501356), si:ch211-127i16.2 (110523651).
(3) N4-Acetylaminobutanal => 4-Acetamidobutanoate. N4-Acetylaminobutanal + NAD+ + H2O <=> 4-Acetamidobutanoate + NADH + H+ (R05050, EC 1.2.1.3). Catalysed by aldehyde dehydrogenase (NAD+): aldh3a2b (110490101), 110503243, 110503794, 110504740, 110508067, 110508068, aldh16a1 (110537937), 110538859; aldehyde dehydrogenase family 9 member A1: aldh9a1a.1 (110524695); aldehyde dehydrogenase family 7 member A1: aldh7a1 (110523197).
(4) 4-Acetamidobutanoate => 4-Aminobutanoate. Reaction R01987. No gene is listed for this step.

[Polyamine biosynthesis, arginine => agmatine => putrescine => spermidine (module M00133, partly present)]
(1) L-Arginine => Agmatine. Reaction R00566. No gene is listed for this step.
(2) Agmatine => Putrescine. Reaction R01157. No gene is listed for this step.
(3) New starting compound: S-Adenosyl-L-methionine => S-Adenosylmethioninamine. S-Adenosyl-L-methionine + H+ <=> S-Adenosylmethioninamine + CO2 (R00178, EC 4.1.1.50). Catalysed by S-adenosylmethionine decarboxylase: 110522151, 110529528.
(4) S-Adenosylmethioninamine + Putrescine => Spermidine. S-Adenosylmethioninamine + Putrescine <=> 5'-Methylthioadenosine + Spermidine (R01920, EC 2.5.1.16). Catalysed by spermidine synthase: srm (110532317).

[Further reactions]
* L-Glutamate 5-semialdehyde => L-Glutamate. L-Glutamate 5-semialdehyde + NADP+ + H2O <=> L-Glutamate + NADPH + H+ (R13148, EC 1.2.1.88). Catalysed by 1-pyrroline-5-carboxylate dehydrogenase: aldh4a1 (110494427), 110528017.
* L-Arginine => N(omega)-Hydroxyarginine. L-Arginine + Oxygen + NADPH + H+ <=> N(omega)-Hydroxyarginine + NADP+ + H2O (R00558, EC 1.14.13.39). Catalysed by nitric-oxide synthase, brain: nos1 (100136347), 110535113; nitric-oxide synthase, inducible: nos2 (100136036), 110507147.
* N(omega)-Hydroxyarginine => Nitric oxide. NADPH + 2 N(omega)-Hydroxyarginine + 2 Oxygen + H+ <=> NADP+ + 2 Nitric oxide + 2 L-Citrulline + 2 H2O (R00111, EC 1.14.13.39). Catalysed by nitric-oxide synthase, brain: nos1, 110535113; nitric-oxide synthase, inducible: nos2, 110507147.
* 4-Guanidinobutanoate <=> 4-Aminobutanoate. 4-Guanidinobutanoate + H2O <=> 4-Aminobutanoate + Urea (R01990, EC 3.5.3.7). Catalysed by taurocyamine/4-guanidinobutanoate/3-guanidinopropanoate hydrolase: agmat (110532583).
* 4-Aminobutanoate => 4-Guanidinobutanoate. L-Arginine + 4-Aminobutanoate <=> L-Ornithine + 4-Guanidinobutanoate (R01989, EC 2.1.4.1). Catalysed by glycine amidinotransferase: gatm, 110509505.
* 4-Aminobutanoate <=> Homocarnosine. ATP + L-Histidine + 4-Aminobutanoate <=> ADP + Orthophosphate + Homocarnosine (R01991, EC 6.3.2.11). Catalysed by carnosine synthase: 110488634, 110504839.
* 4-Aminobutanoate => Homocarnosine. Homocarnosine + H2O <=> 4-Aminobutanoate + L-Histidine (R01992, EC 3.4.13.18, 3.4.13.20). Catalysed by beta-Ala-His dipeptidase: 110485118; cytosolic nonspecific dipeptidase: 110485134, 110488252, 110496332, 110511684.
* Putrescine => 4-Aminobutyraldehyde. Putrescine + Oxygen + H2O <=> 4-Aminobutyraldehyde + Ammonia + Hydrogen peroxide (R01151, EC 1.4.3.22). Catalysed by diamine oxidase: aoc1 (110489795), 110535211.
* 4-Aminobutyraldehyde => 4-Aminobutanoate. 4-Aminobutyraldehyde + NADP+ + H2O <=> 4-Aminobutanoate + NADPH + H+ (R01986, EC 1.2.1.3). Catalysed by aldehyde dehydrogenase (NAD+): aldh3a2b, 110503243, 110503794, 110504740, 110508067, 110508068, aldh16a1, 110538859; aldehyde dehydrogenase family 9 member A1: aldh9a1a.1; aldehyde dehydrogenase family 7 member A1: aldh7a1.
* 4-Aminobutyraldehyde => 4-Aminobutanoate. 4-Aminobutyraldehyde + NAD+ + H2O <=> 4-Aminobutanoate + NADH + H+ (R02549, EC 1.2.1.3). Catalysed by aldehyde dehydrogenase (NAD+): aldh3a2b, 110503243, 110503794, 110504740, 110508067, 110508068, aldh16a1, 110538859; aldehyde dehydrogenase family 9 member A1: aldh9a1a.1; aldehyde dehydrogenase family 7 member A1: aldh7a1.
* Putrescine => N-Acetylputrescine. Acetyl-CoA + Putrescine <=> CoA + N-Acetylputrescine (R01154, EC 2.3.1.57). Catalysed by diamine N-acetyltransferase: sat1 (100301743), 110489635, sat2b (110491208), 110500572, 110510072, sat1a.2 (110534087), 110535378.
* S-Adenosylmethioninamine + Spermidine => Spermine. S-Adenosylmethioninamine + Spermidine <=> 5'-Methylthioadenosine + Spermine (R02869, EC 2.5.1.22). Catalysed by spermine synthase: 110510052, 110534059.
* Spermine => Spermidine. Spermine + Oxygen + H2O <=> Spermidine + 3-Aminopropanal + Hydrogen peroxide (R09076, EC 1.5.3.16). Catalysed by spermine oxidase: 110498677, smox (110534332).
* L-Glutamate 5-semialdehyde => L-Glutamate. L-Glutamate 5-semialdehyde + NAD+ + H2O <=> L-Glutamate + NADH + H+ (R00245, EC 1.2.1.88). Catalysed by 1-pyrroline-5-carboxylate dehydrogenase: aldh4a1, 110528017.
* (S)-1-Pyrroline-5-carboxylate => L-Glutamate. (S)-1-Pyrroline-5-carboxylate + NAD+ + 2 H2O <=> L-Glutamate + NADH + H+ (R00707, EC 1.2.1.88). Catalysed by 1-pyrroline-5-carboxylate dehydrogenase: aldh4a1, 110528017.
* L-Proline => Hydroxyproline. L-Proline + 2-Oxoglutarate + Oxygen <=> Hydroxyproline + Succinate + CO2 (R01252, EC 1.14.11.2). Catalysed by prolyl 4-hydroxylase: 110491425, 110499022, 110503904, 110507744, 110529637, 110533369, p4ha2 (110537740), 110538907.
* Hydroxyproline => L-1-Pyrroline-3-hydroxy-5-carboxylate. Hydroxyproline + Quinone <=> L-1-Pyrroline-3-hydroxy-5-carboxylate + Hydroquinone (R03295, EC 1.5.5.3). Catalysed by hydroxyproline dehydrogenase: prodh2 (110498805).
* L-1-Pyrroline-3-hydroxy-5-carboxylate => Hydroxyproline. Hydroxyproline + NAD+ <=> L-1-Pyrroline-3-hydroxy-5-carboxylate + NADH + H+ (R03291, EC 1.5.1.2). Catalysed by pyrroline-5-carboxylate reductase: pycr1a, pycr1b, 110495053, pycr3, 118938342.
* L-1-Pyrroline-3-hydroxy-5-carboxylate => Hydroxyproline. Hydroxyproline + NADP+ <=> L-1-Pyrroline-3-hydroxy-5-carboxylate + NADPH + H+ (R03293, EC 1.5.1.2). Catalysed by pyrroline-5-carboxylate reductase: pycr1a, pycr1b, 110495053, pycr3, 118938342.
* L-4-Hydroxyglutamate semialdehyde => L-erythro-4-Hydroxyglutamate. L-erythro-4-Hydroxyglutamate + NADH + H+ <=> L-4-Hydroxyglutamate semialdehyde + NAD+ + H2O (R05051, EC 1.2.1.88). Catalysed by 1-pyrroline-5-carboxylate dehydrogenase: aldh4a1, 110528017.
* L-erythro-4-Hydroxyglutamate => (4R)-4-Hydroxy-2-oxoglutarate. L-erythro-4-Hydroxyglutamate + 2-Oxoglutarate <=> (4R)-4-Hydroxy-2-oxoglutarate + L-Glutamate (R05052, EC 2.6.1.1). Catalysed by aspartate aminotransferase, cytoplasmic: 110485609, 110499344, 110502673, 110518530, got1l1 (110536025); aspartate aminotransferase, mitochondrial: got2a (110495301), 110506579, 110520559, 110526452.
* (4R)-4-Hydroxy-2-oxoglutarate => Glyoxylate + Pyruvate. (4R)-4-Hydroxy-2-oxoglutarate <=> Pyruvate + Glyoxylate (R00471, EC 4.1.3.16). Catalysed by 4-hydroxy-2-oxoglutarate aldolase: hoga1 (110485610), 110487262.
* L-1-Pyrroline-3-hydroxy-5-carboxylate => L-erythro-4-Hydroxyglutamate. L-1-Pyrroline-3-hydroxy-5-carboxylate + NAD+ + 2 H2O <=> L-erythro-4-Hydroxyglutamate + NADH + H+ (R04444, EC 1.2.1.88). Catalysed by 1-pyrroline-5-carboxylate dehydrogenase: aldh4a1, 110528017.
* L-1-Pyrroline-3-hydroxy-5-carboxylate => L-erythro-4-Hydroxyglutamate. L-1-Pyrroline-3-hydroxy-5-carboxylate + NADP+ + 2 H2O <=> L-erythro-4-Hydroxyglutamate + NADPH + H+ (R04445, EC 1.2.1.88). Catalysed by 1-pyrroline-5-carboxylate dehydrogenase: aldh4a1, 110528017.
* D-Proline => 1-Pyrroline-2-carboxylate. D-Proline + Oxygen <=> 1-Pyrroline-2-carboxylate + Hydrogen peroxide (R02894, EC 1.4.3.3). Catalysed by D-amino-acid oxidase: 110536118.
* Peptide => L-Proline. Peptide + H2O <=> L-Proline + Peptide (R00135, EC 3.4.11.5). Catalysed by cytosol aminopeptidase: lap3 (110512263), 110514921.
* trans-3-Hydroxy-L-proline => 1-Pyrroline-2-carboxylate. trans-3-Hydroxy-L-proline <=> 1-Pyrroline-2-carboxylate + H2O (R04374, EC 4.2.1.77). Catalysed by trans-L-3-hydroxyproline dehydratase: l3hypdh (110529713).

[Modules complete in this genome]
* Polyamine biosynthesis, arginine => ornithine => putrescine (M00134)
* GABA biosynthesis, eukaryotes, putrescine => GABA (M00135)
* Creatine pathway (M00047)
* Proline biosynthesis, glutamate => proline (M00015)
* Proline degradation, proline => glutamate (M00970)
* Proline metabolism (M00972)
